A KEGG organism pathway
Organism: Ficedula albicollis (collared flycatcher) (Eukaryotes > Animals > Birds > Passeriformes)
The steps and any description are KEGG's general ones. This genome's genes are matched to them by orthology.

## Genes
  SSBP1 (101812549): single stranded DNA binding protein 1 [K03111]
  PMS2 (101821019): PMS1 homolog 2, mismatch repair system component [K10858]
  MLH1 (101817973): mutL homolog 1 [K08734]
  MSH6 (101815194): mutS homolog 6 [K08737]
  MSH2 (101818579): mutS homolog 2 [K08735]
  MSH3 (101811685): mutS homolog 3 [K08736]
  MLH3 (101806678): mutL homolog 3 [K08739]
  RFC1 (101816055): replication factor C subunit 1 [K10754]
  RFC4 (101809861): replication factor C subunit 4 [K10755]
  RFC2 (101812058): replication factor C subunit 2 [K10755]
  RFC3 (101817693): replication factor C subunit 3 [K10756]
  RFC5 (101820558): replication factor C subunit 5 [K10756]
  PCNA (101812857): proliferating cell nuclear antigen [K04802]
  EXO1 (101810103): exonuclease 1 [K10746; EC 3.1.-.-]
  RPA1 (101821940): replication protein A1 [K07466]
  RPA2 (101811676): replication protein A2 [K10739]
  RPA3 (101809515): replication protein A3 [K10740]
  POLD2 (101805692): DNA polymerase delta 2, accessory subunit [K02328]
  POLD3 (101819521): DNA polymerase delta 3, accessory subunit [K03504]
  POLD4 (101818590): DNA polymerase delta 4, accessory subunit [K03505]

This pathway is Mismatch repair - Ficedula albicollis (collared flycatcher).
KEGG pathway fab03430
Class: Genetic Information Processing > Replication and repair
